Formation of the beta-catenin:TCF transactivating complex

Organism: Gallus gallus
Source: Reactome R-GGA-201722; GO: beta-catenin-TCF complex assembly (GO:1904837)

Inferred computationally, by protein orthology, from the curated human pathway; names of forms and residue numbers follow that pathway's proteins.

PMID: 22617422, 19305417, 11136974, 20951344, 11713476, 10831834, 21285352, 16751178, 18334222, 11934263, 19619488

Parent pathway: TCF dependent signaling in response to WNT

Steps in order:

Step 1: Beta-catenin displaces TLE:HDAC1 from TCF/LEF
Reaction: CTNNB1 + TCF/LEF:TLE:HDAC1 -> HDAC1 + TLE tetramer + TCF/LEF:CTNNB1
Compartment: nucleoplasm
Where:
  TCF/LEF:TLE:HDAC1 = complex of TCF/LEF, TLE:HDAC1
  TCF/LEF = any of TCF7L2, LEF1, TCF7, TCF7L1
  TLE:HDAC1 = complex of HDAC1, TLE tetramer
  TLE tetramer = any of TLE1 tetramer, TLE2 tetramer, TLE3 tetramer, TLE4 tetramer
  TLE1 tetramer = complex of 4 TLE1
  TLE2 tetramer = complex of 4 LOC100858505
  TLE3 tetramer = complex of 4 TLE3
  TLE4 tetramer = complex of 4 TLE4
  TCF/LEF:CTNNB1 = complex of TCF/LEF, CTNNB1
PMID: 15768032, 9819412, 11136974, 15121853, 10831834, 10485845, 11934263, 8757136, 8955148, 11713476, 9751710, 8756721, 9488439, 19460168, 9118222, 10080941
Follows, from another pathway: Beta-catenin translocates to the nucleus (in TCF dependent signaling in response to WNT)
Next: step 3, step 5, step 4, step 6, step 2
Leads on, in another pathway, to: TCF:Beta-catenin binds SOX proteins (in Deactivation of the beta-catenin transactivating complex); XIAP binds TLE (in Deactivation of the beta-catenin transactivating complex)

Step 2: Beta-catenin recruits CBP/p300
Reaction: CBP/p300 + TCF/LEF:CTNNB1 -> TCF/LEF:CTNNB1:CBP/p300
Compartment: nucleoplasm
Where:
  CBP/p300 = any of CREBBP, EP300
  TCF/LEF:CTNNB1:CBP/p300 = complex of CBP/p300, TCF/LEF:CTNNB1
PMID: 10775268, 15060161, 18160704, 10769018, 11973335, 11050151

Step 3: Beta-catenin recruits TRRAP/KAT5 HAT components
Reaction: A0A8V0X4Y2 + RUVBL1 + TRRAP + TCF/LEF:CTNNB1 -> TCF/LEF:CTNNB1:RUVBL1:TRRAP:KAT5
Compartment: nucleoplasm
Where:
  TCF/LEF:CTNNB1:RUVBL1:TRRAP:KAT5 = complex of A0A8V0X4Y2, RUVBL1, TRRAP, TCF/LEF:CTNNB1
PMID: 11080158, 15829968, 16510874, 9843967, 14695187

Step 4: Beta-catenin:TCF associates with BCL9 and PYGO
Reaction: PYGO + BCL9 + TCF/LEF:CTNNB1 -> TCF/LEF:CTNNB1:BCL9:PYGO
Compartment: nucleoplasm
Where:
  PYGO = any of PYGO1, PYGO2
  BCL9 = any of BCL9, BCL9L
  TCF/LEF:CTNNB1:BCL9:PYGO = complex of TCF/LEF, CTNNB1, PYGO, BCL9
PMID: 22617422, 16005293, 19493659, 17458864, 16169192, 11955446, 12163411, 18404694, 22190459, 15294866, 18498752, 17425782, 17428831, 18347063, 9490669, 16510874, 22186018, 11988739, 19487454, 17052462

Step 5: Beta-catenin recruits CDC73 and LEO1
Reaction: CDC73 + LEO1 + TCF/LEF:CTNNB1 -> TCF/LEF:CTNNB1:PAF1-like complex
Compartment: nucleoplasm
Where:
  TCF/LEF:CTNNB1:PAF1-like complex = complex of CDC73, LEO1, TCF/LEF:CTNNB1
PMID: 22982193, 21726809, 16630820, 19148484

Step 6: Beta-catenin recruits SMARCA4
Reaction: TERT + SMARCA4 + TCF/LEF:CTNNB1 -> TCF/LEF:CTNNB1:SMARCA4:TERT
Compartment: nucleoplasm
Where:
  TCF/LEF:CTNNB1:SMARCA4:TERT = complex of TERT, SMARCA4, TCF/LEF:CTNNB1
PMID: 19571879, 11532957, 21654818

Genes (23): A0A8V0X4Y2, BCL9, BCL9L, CDC73, CREBBP, CTNNB1, EP300, HDAC1, LEF1, LEO1, LOC100858505, PYGO1, PYGO2, RUVBL1, SMARCA4, TCF7, TCF7L1, TCF7L2, TERT, TLE1, TLE3, TLE4, TRRAP